Organism: Hoylesella saccharolytica F0055. Proteins placed by automatic annotation (unreviewed entries).

Member: dTDP-4-dehydrorhamnose 3,5-epimerase (EC 5.1.3.13). Genes: HMPREF9151_01401 (L1N9W1)
  dTDP-4-dehydro-6-deoxy-alpha-D-glucose = dTDP-4-dehydro-beta-L-rhamnose [RHEA:16969]
Member: dTDP-4-dehydrorhamnose reductase (EC 1.1.1.133). Genes: HMPREF9151_00802 (L1NG63)
  dTDP-beta-L-rhamnose + NADP(+) = dTDP-4-dehydro-beta-L-rhamnose + NADPH + H(+) [RHEA:21796]

Pathway: dTDP-L-rhamnose biosynthesis (carbohydrate biosynthesis) in Hoylesella saccharolytica F0055.
